# Basal transcription factors - Diachasma alloeum
KEGG pathway dam03022
Organism: Diachasma alloeum (Eukaryotes > Animals > Insects > Hymenoptera)
Derived from the reference map by orthology, which does not show that the pathway is active here.
Class: Genetic Information Processing > Transcription

Genes:
* TfIIA-L (107046025): transcription initiation factor IIA subunit 1 [K03122]
* TfIIA-S (107038099): transcription initiation factor IIA subunit 2 [K03123]
* TfIIB (107040181): transcription initiation factor IIB [K03124]
* Tbp (107044493): TATA-box-binding protein [K03120]
* Trf2 (107044898): TATA box-binding protein-like protein 1 isoform X1 [K03120]
* Trf (107048057): TATA-box-binding protein [K03120]
* 107042009: transcription initiation factor TFIID subunit 1 isoform X1 [K03125; EC 2.3.1.48, 2.7.11.1]
* Taf1 (107046581): transcription initiation factor TFIID subunit 1 isoform X1 [K03125; EC 2.3.1.48, 2.7.11.1]
* Taf2 (107044540): transcription initiation factor TFIID subunit 2 [K03128]
* Taf7 (107044169): transcription initiation factor TFIID subunit 7 [K03132]
* Taf8 (107035471): transcription initiation factor TFIID subunit 8 [K14649]
* Taf3 (107043793): transcription initiation factor TFIID subunit 3 isoform X1 [K14650]
* 107035724: transcription initiation factor TFIID subunit 10 [K03134]
* 107041684: transcription initiation factor TFIID subunit 10 [K03134]
* wda (107036446): TAF5-like RNA polymerase II p300/CBP-associated factor-associated factor 65 kDa subunit 5L [K03130]
* 107039095: uncharacterized protein LOC107039095 [K03130]
* 107047566: transcription initiation factor TFIID subunit 4 isoform X1 [K03129]
* Taf12 (107037755): transcription initiation factor TFIID subunit 12 [K03126]
* 107036184: transcription initiation factor TFIID subunit 6 isoform X1 [K03131]
* 107040210: uncharacterized protein LOC107040210 [K03131]
* Taf9 (107043070): transcription initiation factor TFIID subunit 9 [K03133]
* Taf11 (107045221): transcription initiation factor TFIID subunit 11 [K03135]
* Taf13 (107041434): transcription initiation factor TFIID subunit 13 isoform X1 [K03127]
* TfIIEalpha (107042874): general transcription factor IIE subunit 1 [K03136]
* TfIIEbeta (107047474): transcription initiation factor IIE subunit beta [K03137]
* TfIIFalpha (107035466): general transcription factor IIF subunit 1 [K03138]
* TfIIFbeta (107039294): general transcription factor IIF subunit 2 [K03139; EC 5.6.2.-]
* Tfb1 (107045717): general transcription factor IIH subunit 1 [K03141]
* Ssl1 (107044606): general transcription factor IIH subunit 2 isoform X1 [K03142]
* Tfb4 (107038662): general transcription factor IIH subunit 3 [K03143]
* mrn (107036984): general transcription factor IIH subunit 4 [K03144]
* hay (107038544): general transcription and DNA repair factor IIH helicase subunit XPB isoform X1 [K10843; EC 5.6.2.4]
* Xpd (107044391): general transcription and DNA repair factor IIH helicase subunit XPD isoform X1 [K10844; EC 5.6.2.3]
* Tfb5 (107048275): general transcription factor IIH subunit 5 [K10845]
* Cdk7 (107037851): cyclin-dependent kinase 7 [K02202; EC 2.7.11.22, 2.7.11.23]
* Mat1 (107036419): CDK-activating kinase assembly factor MAT1 [K10842]
* CycH (107040025): cyclin-H [K06634]
